Organism: Echinicola soli. Proteins placed by automatic annotation (unreviewed entries).

Sub-pathway: phenylpyruvate from prephenate
Step 1 of 1: prephenate dehydratase (EC 4.2.1.51). Genes: FKX85_00605 (A0A514CCT0)
  prephenate + H(+) = 3-phenylpyruvate + CO2 + H2O [RHEA:21648]

Pathway: L-phenylalanine biosynthesis (amino-acid biosynthesis) in Echinicola soli.
